Organism: Maribacter hydrothermalis. Proteins placed by automatic annotation (unreviewed entries).

Member: dTDP-4-dehydrorhamnose 3,5-epimerase (EC 5.1.3.13). Genes: A9200_00095 (A0A1B7ZE34)
  dTDP-4-dehydro-6-deoxy-alpha-D-glucose = dTDP-4-dehydro-beta-L-rhamnose [RHEA:16969]
Member: dTDP-4-dehydrorhamnose reductase (EC 1.1.1.133). Genes: A9200_10040 (A0A1B7YZX2), A9200_00100 (A0A1B7ZE31)
  dTDP-beta-L-rhamnose + NADP(+) = dTDP-4-dehydro-beta-L-rhamnose + NADPH + H(+) [RHEA:21796]

Pathway: dTDP-L-rhamnose biosynthesis (carbohydrate biosynthesis) in Maribacter hydrothermalis.
